# Cellular respiration > oxidative phosphorylation > cytochrome c reductase complex > component QCR10

Organism: Oryza brachyantha
Source: MapMan bin assignment (PLAZA 5.0)

Genes assigned to this bin (2):
- OB05G20230
- OB07G31880

Identifier: 2.4.3.9
Parent bin: Cellular respiration > oxidative phosphorylation > cytochrome c reductase complex
